A KEGG organism pathway
Organism: Peterkaempfera bronchialis (Prokaryotes > Bacteria > Actinomycetota > Peterkaempfera)
Genes are placed on KEGG's reference pathway by orthology. The organism may not use every step.

Reaction sequence 1
1. 5-Phospho-alpha-D-ribose 1-diphosphate + L-Glutamine => 5-Phosphoribosylamine. 5-Phosphoribosylamine + Diphosphate + L-Glutamate <=> L-Glutamine + 5-Phospho-alpha-D-ribose 1-diphosphate + H2O (R01072, EC 2.4.2.14). Catalysed by amidophosphoribosyltransferase: C7M71_014200.
2. 5-Phosphoribosylamine => 5'-Phosphoribosylglycinamide. ATP + 5-Phosphoribosylamine + Glycine <=> ADP + Orthophosphate + 5'-Phosphoribosylglycinamide (R04144, EC 6.3.4.13). Catalysed by phosphoribosylamine---glycine ligase: C7M71_014265.
3. 5'-Phosphoribosylglycinamide => 5'-Phosphoribosyl-N-formylglycinamide. 10-Formyltetrahydrofolate + 5'-Phosphoribosylglycinamide <=> Tetrahydrofolate + 5'-Phosphoribosyl-N-formylglycinamide (R04325, EC 2.1.2.2). Catalysed by phosphoribosylglycinamide formyltransferase 1: C7M71_011400.
4. 5'-Phosphoribosyl-N-formylglycinamide => 2-(Formamido)-N1-(5'-phosphoribosyl)acetamidine. ATP + 5'-Phosphoribosyl-N-formylglycinamide + L-Glutamine + H2O <=> ADP + Orthophosphate + 2-(Formamido)-N1-(5'-phosphoribosyl)acetamidine + L-Glutamate (R04463, EC 6.3.5.3). Catalysed by phosphoribosylformylglycinamidine synthase subunit PurS: C7M71_014225; phosphoribosylformylglycinamidine synthase subunit PurQ / glutaminase: C7M71_014220; phosphoribosylformylglycinamidine synthase subunit PurL: C7M71_014215.
5. 2-(Formamido)-N1-(5'-phosphoribosyl)acetamidine => Aminoimidazole ribotide. ATP + 2-(Formamido)-N1-(5'-phosphoribosyl)acetamidine <=> ADP + Orthophosphate + Aminoimidazole ribotide (R04208, EC 6.3.3.1). Catalysed by phosphoribosylformylglycinamidine cyclo-ligase: C7M71_014195.
6. Aminoimidazole ribotide => 5-Carboxyamino-1-(5-phospho-D-ribosyl)imidazole. ATP + Aminoimidazole ribotide + HCO3- <=> ADP + Orthophosphate + 5-Carboxyamino-1-(5-phospho-D-ribosyl)imidazole (R07404, EC 6.3.4.18). Catalysed by 5-(carboxyamino)imidazole ribonucleotide synthase: C7M71_010765.
7. 5-Carboxyamino-1-(5-phospho-D-ribosyl)imidazole <=> 1-(5-Phospho-D-ribosyl)-5-amino-4-imidazolecarboxylate (R07405, EC 5.4.99.18). Catalysed by 5-(carboxyamino)imidazole ribonucleotide mutase: purE (C7M71_010760).
8. 1-(5-Phospho-D-ribosyl)-5-amino-4-imidazolecarboxylate <=> 1-(5'-Phosphoribosyl)-5-amino-4-(N-succinocarboxamide)-imidazole. ATP + 1-(5-Phospho-D-ribosyl)-5-amino-4-imidazolecarboxylate + L-Aspartate <=> ADP + Orthophosphate + 1-(5'-Phosphoribosyl)-5-amino-4-(N-succinocarboxamide)-imidazole (R04591, EC 6.3.2.6). Catalysed by phosphoribosylaminoimidazole-succinocarboxamide synthase: C7M71_014245.
9. 1-(5'-Phosphoribosyl)-5-amino-4-(N-succinocarboxamide)-imidazole <=> 1-(5'-Phosphoribosyl)-5-amino-4-imidazolecarboxamide. 1-(5'-Phosphoribosyl)-5-amino-4-(N-succinocarboxamide)-imidazole <=> Fumarate + 1-(5'-Phosphoribosyl)-5-amino-4-imidazolecarboxamide (R04559, EC 4.3.2.2). Catalysed by adenylosuccinate lyase: C7M71_002955.
10. 1-(5'-Phosphoribosyl)-5-amino-4-imidazolecarboxamide => 1-(5'-Phosphoribosyl)-5-formamido-4-imidazolecarboxamide. 10-Formyltetrahydrofolate + 1-(5'-Phosphoribosyl)-5-amino-4-imidazolecarboxamide <=> Tetrahydrofolate + 1-(5'-Phosphoribosyl)-5-formamido-4-imidazolecarboxamide (R04560, EC 2.1.2.3). Catalysed by phosphoribosylaminoimidazolecarboxamide formyltransferase / IMP cyclohydrolase: C7M71_011395.
11. 1-(5'-Phosphoribosyl)-5-formamido-4-imidazolecarboxamide <=> IMP. IMP + H2O <=> 1-(5'-Phosphoribosyl)-5-formamido-4-imidazolecarboxamide (R01127, EC 3.5.4.10). Catalysed by phosphoribosylaminoimidazolecarboxamide formyltransferase / IMP cyclohydrolase: C7M71_011395.

Reaction sequence 2
1. IMP => Xanthosine 5'-phosphate. IMP + NAD+ + H2O <=> Xanthosine 5'-phosphate + NADH + H+ (R01130, EC 1.1.1.205). Catalysed by IMP dehydrogenase: C7M71_011555, C7M71_011600.
2. Xanthosine 5'-phosphate => GMP. ATP + Xanthosine 5'-phosphate + Ammonia <=> AMP + Diphosphate + GMP (R01230, EC 6.3.5.2). Catalysed by GMP synthase (glutamine-hydrolysing): C7M71_011515. Alternatively: ATP + Xanthosine 5'-phosphate + L-Glutamine + H2O <=> AMP + Diphosphate + GMP + L-Glutamate (R01231, EC 6.3.5.2). Catalysed by GMP synthase (glutamine-hydrolysing): C7M71_011515.
3. GMP <=> GDP. ATP + GMP <=> ADP + GDP (R00332, EC 2.7.4.8). Catalysed by guanylate kinase: C7M71_004505, C7M71_028500.
4. GDP <=> GTP. ATP + GDP <=> ADP + GTP (R00330, EC 2.7.4.6). Catalysed by nucleoside-diphosphate kinase: C7M71_008965, C7M71_017625.

Reaction sequence 3
1. IMP => N6-(1,2-Dicarboxyethyl)-AMP. GTP + IMP + L-Aspartate <=> GDP + Orthophosphate + N6-(1,2-Dicarboxyethyl)-AMP (R01135, EC 6.3.4.4). Catalysed by adenylosuccinate synthase: C7M71_014295.
2. N6-(1,2-Dicarboxyethyl)-AMP => AMP. N6-(1,2-Dicarboxyethyl)-AMP <=> Fumarate + AMP (R01083, EC 4.3.2.2). Catalysed by adenylosuccinate lyase: C7M71_002955.
3. AMP <=> ADP. ATP + AMP <=> 2 ADP (R00127, EC 2.7.4.3). Catalysed by adenylate kinase: C7M71_011790.
4. ADP <=> ATP. ATP + NDP <=> ADP + Nucleoside triphosphate (R00331, EC 2.7.4.6). Catalysed by nucleoside-diphosphate kinase: C7M71_008965, C7M71_017625.

Reaction sequence 4
1. ADP => dADP. dADP + Thioredoxin disulfide + H2O <=> Thioredoxin + ADP (R02017, EC 1.17.4.1). Catalysed by ribonucleoside-diphosphate reductase alpha chain: C7M71_020155, C7M71_022425; ribonucleoside-diphosphate reductase beta chain: C7M71_020150.
2. dADP <=> dATP. ATP + dADP <=> ADP + dATP (R01137, EC 2.7.4.6). Catalysed by nucleoside-diphosphate kinase: C7M71_008965, C7M71_017625.
3. New starting compound: GDP => dGDP. dGDP + Thioredoxin disulfide + H2O <=> GDP + Thioredoxin (R02019, EC 1.17.4.1). Catalysed by ribonucleoside-diphosphate reductase alpha chain: C7M71_020155, C7M71_022425; ribonucleoside-diphosphate reductase beta chain: C7M71_020150.
4. dGDP <=> dGTP. ATP + dGDP <=> ADP + dGTP (R01857, EC 2.7.4.6). Catalysed by nucleoside-diphosphate kinase: C7M71_008965, C7M71_017625.
5. New starting compound: CDP => dCDP. dCDP + Thioredoxin disulfide + H2O <=> Thioredoxin + CDP (R02024, EC 1.17.4.1). Catalysed by ribonucleoside-diphosphate reductase alpha chain: C7M71_020155, C7M71_022425; ribonucleoside-diphosphate reductase beta chain: C7M71_020150.
6. dCDP => dCTP. ATP + dCDP <=> ADP + dCTP (R02326, EC 2.7.4.6). Catalysed by nucleoside-diphosphate kinase: C7M71_008965, C7M71_017625.
7. New starting compound: UDP => dUDP. dUDP + Thioredoxin disulfide + H2O <=> Thioredoxin + UDP (R02018, EC 1.17.4.1). Catalysed by ribonucleoside-diphosphate reductase alpha chain: C7M71_020155, C7M71_022425; ribonucleoside-diphosphate reductase beta chain: C7M71_020150.
8. dUDP => dUTP. ATP + dUDP <=> ADP + dUTP (R02331, EC 2.7.4.6). Catalysed by nucleoside-diphosphate kinase: C7M71_008965, C7M71_017625.

Reaction sequence 5 (genes listed for only part of it)
1. Xanthine => Urate. Reaction R02103 or R02107. No gene is listed for this step.
2. Urate => 5-Hydroxyisourate. Urate + Oxygen + H2O <=> 5-Hydroxyisourate + Hydrogen peroxide (R02106, EC 1.7.3.3). Catalysed by urate oxidase: pucL (C7M71_005125).
3. 5-Hydroxyisourate => 5-Hydroxy-2-oxo-4-ureido-2,5-dihydro-1H-imidazole-5-carboxylate. 5-Hydroxyisourate + H2O <=> 5-Hydroxy-2-oxo-4-ureido-2,5-dihydro-1H-imidazole-5-carboxylate (R06601, EC 3.5.2.17). Catalysed by 5-hydroxyisourate hydrolase: uraH (C7M71_005120).
4. 5-Hydroxy-2-oxo-4-ureido-2,5-dihydro-1H-imidazole-5-carboxylate => (S)-Allantoin. 5-Hydroxy-2-oxo-4-ureido-2,5-dihydro-1H-imidazole-5-carboxylate <=> (S)-Allantoin + CO2 (R06604, EC 4.1.1.97). Catalysed by 2-oxo-4-hydroxy-4-carboxy-5-ureidoimidazoline decarboxylase: uraD (C7M71_005115), C7M71_011195.
5. (S)-Allantoin <=> Allantoate. (S)-Allantoin + H2O <=> Allantoate (R02425, EC 3.5.2.5). Catalysed by allantoinase: allB (C7M71_000830).
6. Allantoate <=> Urea. Allantoate + H2O <=> (S)-Ureidoglycolate + Urea (R02422, EC 3.5.3.4). Catalysed by allantoicase: C7M71_000825.

Reaction sequence 6 (genes listed for only part of it)
1. AMP => IMP. Reaction R00181. No gene is listed for this step.
2. IMP => Inosine. IMP + H2O <=> Inosine + Orthophosphate (R01126, EC 3.1.3.5). Catalysed by 5'-nucleotidase: C7M71_013515, C7M71_026500; 5'-nucleotidase: C7M71_009970; 5'/3'-nucleotidase: C7M71_022005.
3. From the substrate of step 1: AMP => Adenosine. AMP + H2O <=> Adenosine + Orthophosphate (R00183, EC 3.1.3.5). Catalysed by 5'-nucleotidase: C7M71_013515, C7M71_026500; 5'-nucleotidase: C7M71_009970; 5'/3'-nucleotidase: C7M71_022005.
4. Adenosine => Inosine. Adenosine + H2O <=> Inosine + Ammonia (R01560, EC 3.5.4.4). Catalysed by adenosine deaminase: C7M71_012135, C7M71_024225, C7M71_011115; purine-nucleoside/S-methyl-5'-thioadenosine phosphorylase / adenosine deaminase: pgeF (C7M71_006080).
5. Inosine <=> Hypoxanthine. Inosine + Orthophosphate <=> Hypoxanthine + alpha-D-Ribose 1-phosphate (R01863, EC 2.4.2.1). Catalysed by purine-nucleoside phosphorylase: C7M71_010985; purine-nucleoside/S-methyl-5'-thioadenosine phosphorylase / adenosine deaminase: pgeF.
6. Hypoxanthine => Xanthine. Reaction R01768 or R01769. No gene is listed for this step.
7. Xanthine => Urate. Reaction R02103 or R02107. No gene is listed for this step.

Reaction sequence 7 (genes listed for only part of it)
1. GMP => Guanosine. GMP + H2O <=> Guanosine + Orthophosphate (R01227, EC 3.1.3.5). Catalysed by 5'-nucleotidase: C7M71_013515, C7M71_026500; 5'-nucleotidase: C7M71_009970; 5'/3'-nucleotidase: C7M71_022005.
2. Guanosine <=> Guanine. Guanosine + Orthophosphate <=> Guanine + alpha-D-Ribose 1-phosphate (R02147, EC 2.4.2.1). Catalysed by purine-nucleoside phosphorylase: C7M71_010985; purine-nucleoside/S-methyl-5'-thioadenosine phosphorylase / adenosine deaminase: pgeF.
3. Guanine => Xanthine. Reaction R01676. No gene is listed for this step.
4. Xanthine => Urate. Reaction R02103 or R02107. No gene is listed for this step.

Further reactions
- D-Ribose 5-phosphate => 5-Phospho-alpha-D-ribose 1-diphosphate. ATP + D-Ribose 5-phosphate <=> AMP + 5-Phospho-alpha-D-ribose 1-diphosphate (R01049, EC 2.7.6.1). Catalysed by ribose-phosphate pyrophosphokinase: C7M71_018785.
- 1-(5'-Phosphoribosyl)-5-amino-4-imidazolecarboxamide <=> 5-Amino-4-imidazolecarboxyamide. 1-(5'-Phosphoribosyl)-5-amino-4-imidazolecarboxamide + Diphosphate <=> 5-Amino-4-imidazolecarboxyamide + 5-Phospho-alpha-D-ribose 1-diphosphate (R04378, EC 2.4.2.7). Catalysed by adenine phosphoribosyltransferase: C7M71_028310.
- Hypoxanthine => IMP. IMP + Diphosphate <=> Hypoxanthine + 5-Phospho-alpha-D-ribose 1-diphosphate (R01132, EC 2.4.2.8). Catalysed by hypoxanthine phosphoribosyltransferase: hpt (C7M71_017160).
- Adenine <=> Deoxyadenosine. Deoxyadenosine + Orthophosphate <=> Adenine + 2-Deoxy-D-ribose 1-phosphate (R02557, EC 2.4.2.1). Catalysed by purine-nucleoside phosphorylase: C7M71_010985.
- dAMP <=> dADP. ATP + dAMP <=> ADP + dADP (R01547, EC 2.7.4.3). Catalysed by adenylate kinase: C7M71_011790.
- dAMP <=> Deoxyadenosine. dAMP + H2O <=> Deoxyadenosine + Orthophosphate (R02088, EC 3.1.3.5). Catalysed by 5'-nucleotidase: C7M71_013515, C7M71_026500; 5'-nucleotidase: C7M71_009970; 5'/3'-nucleotidase: C7M71_022005.
- Deoxyadenosine => Deoxyinosine. Deoxyadenosine + H2O <=> Deoxyinosine + Ammonia (R02556, EC 3.5.4.4). Catalysed by adenosine deaminase: C7M71_012135, C7M71_024225, C7M71_011115.
- Deoxyinosine <=> Hypoxanthine. Deoxyinosine + Orthophosphate <=> Hypoxanthine + 2-Deoxy-D-ribose 1-phosphate (R02748, EC 2.4.2.1). Catalysed by purine-nucleoside phosphorylase: C7M71_010985.
- AMP <=> Adenine. AMP + Diphosphate <=> Adenine + 5-Phospho-alpha-D-ribose 1-diphosphate (R00190, EC 2.4.2.7). Catalysed by adenine phosphoribosyltransferase: C7M71_028310.
- Inosine => Hypoxanthine. Inosine + H2O <=> Hypoxanthine + D-Ribose (R01770, EC 3.2.2.2). Catalysed by inosine/uridine nucleosidase: C7M71_004880.
- Adenosine <=> AMP. ATP + Adenosine <=> ADP + AMP (R00185, EC 2.7.1.20). Catalysed by adenosine kinase: C7M71_006580.
- Adenosine <=> Adenine. Adenosine + Orthophosphate <=> Adenine + alpha-D-Ribose 1-phosphate (R01561, EC 2.4.2.1). Catalysed by purine-nucleoside phosphorylase: C7M71_010985; purine-nucleoside/S-methyl-5'-thioadenosine phosphorylase / adenosine deaminase: pgeF.
- Xanthine => Xanthosine 5'-phosphate. Xanthosine 5'-phosphate + Diphosphate <=> Xanthine + 5-Phospho-alpha-D-ribose 1-diphosphate (R02142, EC 2.4.2.8). Catalysed by hypoxanthine phosphoribosyltransferase: hpt.
- Xanthosine 5'-phosphate => Xanthosine. Xanthosine 5'-phosphate + H2O <=> Xanthosine + Orthophosphate (R02719, EC 3.1.3.5). Catalysed by 5'-nucleotidase: C7M71_013515, C7M71_026500; 5'-nucleotidase: C7M71_009970; 5'/3'-nucleotidase: C7M71_022005.
- Xanthosine <=> Xanthine. Xanthosine + Orthophosphate <=> Xanthine + alpha-D-Ribose 1-phosphate (R02297, EC 2.4.2.1). Catalysed by purine-nucleoside phosphorylase: C7M71_010985.
- Urea => HCO3- + Ammonia. Urea + 2 H2O <=> HCO3- + 2 Ammonia (R13420, EC 3.5.1.5). Catalysed by urease subunit alpha: C7M71_001600, C7M71_005505; urease subunit beta: ureB (C7M71_001595); urease subunit gamma: C7M71_001590; urease subunit gamma/beta: ureA (C7M71_005500).
- Oxamate => Oxalate + Ammonia. Oxamate + H2O <=> Oxalate + Ammonia (R11617, EC 3.5.1.126). Catalysed by oxamate amidohydrolase: C7M71_029700.
- ADP => P1,P4-Bis(5'-adenosyl)tetraphosphate. ADP + ATP <=> Orthophosphate + P1,P4-Bis(5'-adenosyl)tetraphosphate (R00126, EC 2.7.7.53). Catalysed by ATP adenylyltransferase: C7M71_028225.
- ATP => 3',5'-Cyclic AMP. ATP <=> 3',5'-Cyclic AMP + Diphosphate (R00089, EC 4.6.1.1). Catalysed by adenylate cyclase: C7M71_010890; adenylate cyclase, class 2: cyaB (C7M71_014105).
- GMP => IMP. IMP + Ammonia + NADP+ <=> GMP + NADPH + H+ (R01134, EC 1.7.1.7). Catalysed by GMP reductase: C7M71_028600.
- Guanine => GMP. GMP + Diphosphate <=> Guanine + 5-Phospho-alpha-D-ribose 1-diphosphate (R01229, EC 2.4.2.8). Catalysed by hypoxanthine phosphoribosyltransferase: hpt.
- dGTP => dGMP. dGTP + H2O <=> dGMP + Diphosphate (R01855, EC 3.6.1.-). Catalysed by XTP/dITP diphosphohydrolase: rdgB (C7M71_010065).
- dGMP <=> Deoxyguanosine. dGMP + H2O <=> Deoxyguanosine + Orthophosphate (R01968, EC 3.1.3.5). Catalysed by 5'-nucleotidase: C7M71_013515, C7M71_026500; 5'-nucleotidase: C7M71_009970; 5'/3'-nucleotidase: C7M71_022005.
- dGMP <=> dGDP. ATP + dGMP <=> ADP + dGDP (R02090, EC 2.7.4.8). Catalysed by guanylate kinase: C7M71_004505, C7M71_028500.
- N6-Succino-2-amino-2'-deoxyadenylate => dZMP. N6-Succino-2-amino-2'-deoxyadenylate <=> dZMP + Fumarate (R12851, EC 4.3.2.2). Catalysed by adenylosuccinate lyase: C7M71_002955.
- dZMP => dZDP. dZMP + ATP <=> dZDP + ADP (R12852, EC 2.7.4.8). Catalysed by guanylate kinase: C7M71_004505, C7M71_028500.
- dZDP => dZTP. dZDP + ATP <=> dZTP + ADP (R12853, EC 2.7.4.6). Catalysed by nucleoside-diphosphate kinase: C7M71_008965, C7M71_017625.
- Deoxyguanosine <=> Guanine. Deoxyguanosine + Orthophosphate <=> Guanine + 2-Deoxy-D-ribose 1-phosphate (R01969, EC 2.4.2.1). Catalysed by purine-nucleoside phosphorylase: C7M71_010985.
- dGTP => Deoxyguanosine. dGTP + H2O <=> Deoxyguanosine + Triphosphate (R01856, EC 3.1.5.1). Catalysed by dGTPase: C7M71_008445.
- GTP => Guanosine 3'-diphosphate 5'-triphosphate. ATP + GTP <=> AMP + Guanosine 3'-diphosphate 5'-triphosphate (R00429, EC 2.7.6.5). Catalysed by GTP diphosphokinase / guanosine-3',5'-bis(diphosphate) 3'-diphosphatase: C7M71_022380, C7M71_028315.
- Guanosine 3'-diphosphate 5'-triphosphate <=> Guanosine 3',5'-bis(diphosphate). Guanosine 3'-diphosphate 5'-triphosphate + H2O <=> Guanosine 3',5'-bis(diphosphate) + Orthophosphate (R03409, EC 3.6.1.11, 3.6.1.40). Catalysed by exopolyphosphatase / guanosine-5'-triphosphate,3'-diphosphate pyrophosphatase: C7M71_017375, C7M71_019035, C7M71_030180.
- Guanosine 3',5'-bis(diphosphate) <=> GDP. Guanosine 3',5'-bis(diphosphate) + H2O <=> GDP + Diphosphate (R00336, EC 3.1.7.2). Catalysed by GTP diphosphokinase / guanosine-3',5'-bis(diphosphate) 3'-diphosphatase: C7M71_022380, C7M71_028315; guanosine-3',5'-bis(diphosphate) 3'-pyrophosphohydrolase: C7M71_015060.
- GTP => 3',5'-Cyclic GMP. GTP <=> 3',5'-Cyclic GMP + Diphosphate (R00434, EC 4.6.1.1). Catalysed by adenylate cyclase: C7M71_010890; adenylate cyclase, class 2: cyaB.
- IDP <=> ITP. ATP + IDP <=> ADP + ITP (R00722, EC 2.7.4.6). Catalysed by nucleoside-diphosphate kinase: C7M71_008965, C7M71_017625.
- ITP => IMP. ITP + H2O <=> IMP + Diphosphate (R00720, EC 3.6.1.66). Catalysed by XTP/dITP diphosphohydrolase: rdgB.
- ADP-ribose => D-Ribose 5-phosphate. ADP-ribose + H2O <=> AMP + D-Ribose 5-phosphate (R01054, EC 3.6.1.13). Catalysed by ADP-ribose diphosphatase: C7M71_024690.
- alpha-D-Ribose 1-phosphate <=> D-Ribose 5-phosphate (R01057, EC 5.4.2.2). Catalysed by phosphoglucomutase: C7M71_027210.
- XTP => Xanthosine 5'-phosphate. XTP + H2O <=> Xanthosine 5'-phosphate + Diphosphate (R02720, EC 3.6.1.66). Catalysed by XTP/dITP diphosphohydrolase: rdgB.
- dIDP <=> dITP. ATP + dIDP <=> ADP + dITP (R03530, EC 2.7.4.6). Catalysed by nucleoside-diphosphate kinase: C7M71_008965, C7M71_017625.
- dITP => 2'-Deoxyinosine 5'-phosphate. dITP + H2O <=> 2'-Deoxyinosine 5'-phosphate + Diphosphate (R03531, EC 3.6.1.66). Catalysed by XTP/dITP diphosphohydrolase: rdgB.
- 2',3'-Cyclic AMP => 3'-AMP. 2',3'-Cyclic AMP + H2O <=> 3'-AMP (R03537, EC 3.1.4.16). Catalysed by 2',3'-cyclic-nucleotide 2'-phosphodiesterase / 3'-nucleotidase: C7M71_005800.
- 3'-AMP => Adenosine. 3'-AMP + H2O <=> Adenosine + Orthophosphate (R01562, EC 3.1.3.6). Catalysed by 2',3'-cyclic-nucleotide 2'-phosphodiesterase / 3'-nucleotidase: C7M71_005800; 5'/3'-nucleotidase: C7M71_022005.
- 2',3'-Cyclic GMP => Guanosine 3'-phosphate. 2',3'-Cyclic GMP + H2O <=> Guanosine 3'-phosphate (R05135, EC 3.1.4.16). Catalysed by 2',3'-cyclic-nucleotide 2'-phosphodiesterase / 3'-nucleotidase: C7M71_005800.
- Guanosine 3'-phosphate => Guanosine. Guanosine 3'-phosphate + H2O <=> Guanosine + Orthophosphate (R02148, EC 3.1.3.6). Catalysed by 2',3'-cyclic-nucleotide 2'-phosphodiesterase / 3'-nucleotidase: C7M71_005800; 5'/3'-nucleotidase: C7M71_022005.
- Sulfate => Adenylyl sulfate. ATP + Sulfate <=> Diphosphate + Adenylyl sulfate (R00529, EC 2.7.7.4). Catalysed by sulfate adenylyltransferase subunit 1: C7M71_005610; sulfate adenylyltransferase subunit 2: C7M71_005605.
- Adenylyl sulfate => 3'-Phosphoadenylyl sulfate. ATP + Adenylyl sulfate <=> ADP + 3'-Phosphoadenylyl sulfate (R00509, EC 2.7.1.25). Catalysed by adenylylsulfate kinase: cysC (C7M71_005600).
- Adenylyl sulfate => P1,P4-Bis(5'-adenosyl)tetraphosphate. Adenylyl sulfate + ATP <=> Sulfate + P1,P4-Bis(5'-adenosyl)tetraphosphate (R01618, EC 2.7.7.53). Catalysed by ATP adenylyltransferase: C7M71_028225.

Name of this pathway: Purine metabolism - Peterkaempfera bronchialis
KEGG pathway stri00230
Class: Metabolism > Nucleotide metabolism

Modules complete in this genome
- De novo purine biosynthesis, PRPP + glutamine => IMP (M00048)
- Adenine ribonucleotide biosynthesis, IMP => ADP,ATP (M00049)
- Guanine ribonucleotide biosynthesis, IMP => GDP,GTP (M00050)
- Deoxyribonucleotide biosynthesis, ADP/GDP/CDP/UDP => dATP/dGTP/dCTP/dUTP (M00053)
- PRPP biosynthesis, ribose-5P => PRPP (M00005)
